Pathway: Lysine biosynthesis - Urbifossiella limnaea
KEGG pathway uli00300
Organism: Urbifossiella limnaea (Prokaryotes > Bacteria > Planctomycetota > Urbifossiella)
Projected from a reference pathway through KEGG orthologs, so not all of it need apply to this organism.
Class: Metabolism > Amino acid metabolism

Lysine biosynthesis, DAP aminotransferase pathway, aspartate => lysine (module M00527, complete in this genome)
Step 1: L-Aspartate => 4-Phospho-L-aspartate. ATP + L-Aspartate <=> ADP + 4-Phospho-L-aspartate (R00480, EC 2.7.2.4). Catalysed by aspartate kinase: lysC (ETAA1_45770).
Step 2: 4-Phospho-L-aspartate => L-Aspartate 4-semialdehyde. L-Aspartate 4-semialdehyde + Orthophosphate + NADP+ <=> 4-Phospho-L-aspartate + NADPH + H+ (R02291, EC 1.2.1.11). Catalysed by aspartate-semialdehyde dehydrogenase: asd2 (ETAA1_00640).
Step 3: L-Aspartate 4-semialdehyde => (2S,4S)-4-Hydroxy-2,3,4,5-tetrahydrodipicolinate. L-Aspartate 4-semialdehyde + Pyruvate <=> (2S,4S)-4-Hydroxy-2,3,4,5-tetrahydrodipicolinate + H2O (R10147, EC 4.3.3.7). Catalysed by 4-hydroxy-tetrahydrodipicolinate synthase: araD (ETAA1_27800), dapA_1 (ETAA1_47190).
Step 4: (2S,4S)-4-Hydroxy-2,3,4,5-tetrahydrodipicolinate => 2,3,4,5-Tetrahydrodipicolinate. 2,3,4,5-Tetrahydrodipicolinate + NAD+ + H2O <=> (2S,4S)-4-Hydroxy-2,3,4,5-tetrahydrodipicolinate + NADH + H+ (R04198, EC 1.17.1.8). Catalysed by 4-hydroxy-tetrahydrodipicolinate reductase: dapB (ETAA1_51220). Alternatively: 2,3,4,5-Tetrahydrodipicolinate + NADP+ + H2O <=> (2S,4S)-4-Hydroxy-2,3,4,5-tetrahydrodipicolinate + NADPH + H+ (R04199, EC 1.17.1.8). Catalysed by 4-hydroxy-tetrahydrodipicolinate reductase: dapB.
Step 5: 2,3,4,5-Tetrahydrodipicolinate <=> LL-2,6-Diaminoheptanedioate. LL-2,6-Diaminoheptanedioate + 2-Oxoglutarate <=> 2,3,4,5-Tetrahydrodipicolinate + L-Glutamate + H2O (R07613, EC 2.6.1.83). Catalysed by LL-diaminopimelate aminotransferase: dapL (ETAA1_42100).
Step 6: LL-2,6-Diaminoheptanedioate <=> meso-2,6-Diaminoheptanedioate (R02735, EC 5.1.1.7). Catalysed by diaminopimelate epimerase: dapF (ETAA1_23670).
Step 7: meso-2,6-Diaminoheptanedioate => L-Lysine. meso-2,6-Diaminoheptanedioate <=> L-Lysine + CO2 (R00451, EC 4.1.1.20). Catalysed by diaminopimelate decarboxylase: lysA (ETAA1_42650).

Further reactions
* 2-Oxoadipate <=> L-2-Aminoadipate. L-2-Aminoadipate + 2-Oxoglutarate <=> 2-Oxoadipate + L-Glutamate (R01939, EC 2.6.1.39). Catalysed by 2-aminoadipate transaminase: lysN (ETAA1_04550).
* N-Succinyl-2-L-amino-6-oxoheptanedioate <=> N-Succinyl-LL-2,6-diaminoheptanedioate. N-Succinyl-LL-2,6-diaminoheptanedioate + 2-Oxoglutarate <=> N-Succinyl-2-L-amino-6-oxoheptanedioate + L-Glutamate (R04475, EC 2.6.1.17). Catalysed by acetylornithine/N-succinyldiaminopimelate aminotransferase: argD_1 (ETAA1_26360).
* L-Homoserine <=> L-Aspartate 4-semialdehyde. L-Homoserine + NAD+ <=> L-Aspartate 4-semialdehyde + NADH + H+ (R01773, EC 1.1.1.3). Catalysed by homoserine dehydrogenase: hom (ETAA1_34670).
* L-Homoserine <=> L-Aspartate 4-semialdehyde. L-Homoserine + NADP+ <=> L-Aspartate 4-semialdehyde + NADPH + H+ (R01775, EC 1.1.1.3). Catalysed by homoserine dehydrogenase: hom.

Compounds on the reference map, across all species
Acetyl-CoA; 2-Oxoglutarate; L-Lysine; L-Aspartate; L-Homoserine; 2-Oxoadipate; L-Aspartate 4-semialdehyde; N6-(L-1,3-Dicarboxypropyl)-L-lysine; LL-2,6-Diaminoheptanedioate; meso-2,6-Diaminoheptanedioate; L-2-Aminoadipate; (R)-2-Hydroxybutane-1,2,4-tricarboxylate; 4-Phospho-L-aspartate; L-2-Amino-6-oxoheptanedioate; 2,3,4,5-Tetrahydrodipicolinate; (Z)-But-1-ene-1,2,4-tricarboxylate; L-2-Aminoadipate 6-semialdehyde; N6-Acetyl-LL-2,6-diaminoheptanedioate; N-Succinyl-LL-2,6-diaminoheptanedioate; N-Succinyl-2-L-amino-6-oxoheptanedioate; UDP-N-acetylmuramoyl-L-alanyl-gamma-D-glutamyl-meso-2,6-diaminopimelate; UDP-N-acetylmuramoyl-L-alanyl-D-glutamyl-6-carboxy-L-lysyl-D-alanyl-D-alanine; alpha-Aminoadipoyl-S-acyl enzyme; N-Acetyl-L-2-amino-6-oxopimelate; L-2-Aminoadipate adenylate; Homoisocitrate; L-Pyrrolysine; LysW-gamma-L-alpha-aminoadipate; LysW-gamma-L-alpha-aminoadipyl 6-phosphate; LysW-gamma-L-alpha-aminoadipate 6-semialdehyde; LysW-gamma-L-lysine; (2S,4S)-4-Hydroxy-2,3,4,5-tetrahydrodipicolinate; (2R,3R)-3-Methylornithine; (2R,3R)-3-Methylornithinyl-N6-lysine; (2R,3R)-3-Methylglutamyl-5-semialdehyde-N6-lysine

Modules complete in this genome
* Lysine biosynthesis, DAP aminotransferase pathway, aspartate => lysine (M00527)

Related pathways
* Glycolysis / Gluconeogenesis; Citrate cycle (TCA cycle); Alanine, aspartate and glutamate metabolism; Glycine, serine and threonine metabolism; Lysine degradation; Peptidoglycan biosynthesis; Pyruvate metabolism
